B3gnt9
Organism: Mus musculus (translated from human by orthology)
Identifier: Q8VI16
Protein name: UDP-GlcNAc:betaGal beta-1,3-N-acetylglucosaminyltransferase 9

Regulation collected from pathway and interaction resources:
Foxp3 (Forkhead box protein P3) regulates transcription of B3gnt9 [HTRIdb; PMID 20554955]